Alanine, aspartate and glutamate metabolism - Corylus avellana (European hazelnut)
KEGG pathway cave00250
Organism: Corylus avellana (European hazelnut) (Eukaryotes > Plants > Eudicots > Birch family)
Genes are placed on KEGG's reference pathway by orthology. The organism may not use every step.
Class: Metabolism > Amino acid metabolism

GABA (gamma-Aminobutyrate) shunt (module M00027, complete in this genome):
Step 1: L-Glutamate => 4-Aminobutanoate. L-Glutamate <=> 4-Aminobutanoate + CO2 (R00261, EC 4.1.1.15). Catalysed by glutamate decarboxylase: 132178816, 132182523, 132184820, 132184822.
Step 2: 4-Aminobutanoate <=> Succinate semialdehyde. 4-Aminobutanoate + Pyruvate <=> Succinate semialdehyde + L-Alanine (R10178, EC 2.6.1.96). Catalysed by 4-aminobutyrate---pyruvate transaminase: POP2 (132180641).
Step 3: Succinate semialdehyde => Succinate. Succinate semialdehyde + NAD+ + H2O <=> Succinate + NADH + H+ (R00713, EC 1.2.1.24). Catalysed by succinate-semialdehyde dehydrogenase, mitochondrial: ALDH5F1 (132173817).

Further reactions:
L-Glutamate <=> Ammonia + 2-Oxoglutarate. L-Glutamate + NAD+ + H2O <=> 2-Oxoglutarate + Ammonia + NADH + H+ (R00243, EC 1.4.1.3). Catalysed by glutamate dehydrogenase (NAD(P)+): 132189428, 132192014, 132173946, 132174161.
L-Glutamine + 2-Oxoglutarate => L-Glutamate. 2 L-Glutamate + NAD+ <=> L-Glutamine + 2-Oxoglutarate + NADH + H+ (R00093, EC 1.4.1.14). Catalysed by glutamate synthase (NADH): 132165333, GLT1 (132162263).
L-Glutamate <=> Ammonia + 2-Oxoglutarate. L-Glutamate + NADP+ + H2O <=> 2-Oxoglutarate + Ammonia + NADPH + H+ (R00248, EC 1.4.1.3, 1.4.1.4). Catalysed by glutamate dehydrogenase (NAD(P)+): 132189428, 132192014, 132173946, 132174161; glutamate dehydrogenase (NADP+): 132186632.
L-Glutamate => L-Glutamine. ATP + L-Glutamate + Ammonia <=> ADP + Orthophosphate + L-Glutamine (R00253, EC 6.3.1.2). Catalysed by glutamine synthetase: 132177399, GS2 (132167303), 132180783, GLN1.3 (132183841).
L-Glutamine => Ammonia + L-Glutamate. L-Glutamine + H2O <=> L-Glutamate + Ammonia (R00256, EC 6.3.5.5). Catalysed by carbamoyl-phosphate synthase large subunit: CARB (132163255); carbamoyl-phosphate synthase small subunit: CARA (132166358).
L-Glutamine => Carbamoyl phosphate. 2 ATP + L-Glutamine + HCO3- + H2O <=> 2 ADP + Orthophosphate + L-Glutamate + Carbamoyl phosphate (R00575, EC 6.3.5.5). Catalysed by carbamoyl-phosphate synthase large subunit: CARB; carbamoyl-phosphate synthase small subunit: CARA.
2-Oxoglutaramate => 2-Oxoglutarate. 2-Oxoglutaramate + H2O <=> 2-Oxoglutarate + Ammonia (R00269, EC 3.5.1.3). Catalysed by omega-amidase: 132187852, 132184328.
L-Glutamine => D-Glucosamine 6-phosphate. L-Glutamine + D-Fructose 6-phosphate <=> L-Glutamate + D-Glucosamine 6-phosphate (R00768, EC 2.6.1.16). Catalysed by glutamine---fructose-6-phosphate transaminase (isomerizing): GFAT (132183791).
L-Glutamine => 5-Phosphoribosylamine. 5-Phosphoribosylamine + Diphosphate + L-Glutamate <=> L-Glutamine + 5-Phospho-alpha-D-ribose 1-diphosphate + H2O (R01072, EC 2.4.2.14). Catalysed by amidophosphoribosyltransferase: 132174721.
(S)-1-Pyrroline-5-carboxylate <=> L-Glutamate. (S)-1-Pyrroline-5-carboxylate + NAD+ + 2 H2O <=> L-Glutamate + NADH + H+ (R00707, EC 1.2.1.88). Catalysed by 1-pyrroline-5-carboxylate dehydrogenase: ALDH12A1 (132173843).
(S)-1-Pyrroline-5-carboxylate <=> L-Glutamate. (S)-1-Pyrroline-5-carboxylate + NADP+ + 2 H2O <=> L-Glutamate + NADPH + H+ (R00708, EC 1.2.1.88). Catalysed by 1-pyrroline-5-carboxylate dehydrogenase: ALDH12A1.
L-Alanine <=> Pyruvate. L-Alanine + 2-Oxoglutarate <=> Pyruvate + L-Glutamate (R00258, EC 2.6.1.2). Catalysed by alanine transaminase: ALAAT2 (132187722); glutamate--glyoxylate aminotransferase: AOAT2 (132177564).
L-Alanine => Pyruvate. L-Alanine + Glyoxylate <=> Pyruvate + Glycine (R00369, EC 2.6.1.44). Catalysed by alanine-glyoxylate transaminase / (R)-3-amino-2-methylpropionate-pyruvate transaminase: 132164578, 132165676, 132191367, 132162503; alanine-glyoxylate transaminase / serine-glyoxylate transaminase / serine-pyruvate transaminase: AGT (132164040); glutamate--glyoxylate aminotransferase: AOAT2.
2-Oxosuccinamate => Oxaloacetate. 2-Oxosuccinamate + H2O <=> Oxaloacetate + Ammonia (R00348, EC 3.5.1.3). Catalysed by omega-amidase: 132187852, 132184328.
L-Aspartate <=> Oxaloacetate. L-Aspartate + 2-Oxoglutarate <=> Oxaloacetate + L-Glutamate (R00355, EC 2.6.1.1). Catalysed by aspartate aminotransferase, chloroplastic: ASP5 (132190133); aspartate aminotransferase, cytoplasmic: ASP3 (132190101); aspartate aminotransferase, mitochondrial: ASP1 (132180990), 132192364, 132161598.
L-Aspartate => Oxaloacetate. L-Aspartate + H2O + Oxygen <=> Oxaloacetate + Ammonia + Hydrogen peroxide (R00357, EC 1.4.3.16). Catalysed by L-aspartate oxidase: 132180814, AO (132180815).
L-Asparagine => L-Aspartate. L-Asparagine + H2O <=> L-Aspartate + Ammonia (R00485, EC 3.5.1.1). Catalysed by L-asparaginase / beta-aspartyl-peptidase: 132190817, ASPGB1 (132184681), ASPGA1 (132184776), 132185217.
L-Aspartate <=> L-Asparagine. ATP + L-Aspartate + L-Glutamine + H2O <=> AMP + Diphosphate + L-Asparagine + L-Glutamate (R00578, EC 6.3.5.4). Catalysed by asparagine synthase (glutamine-hydrolysing): 132163714, 132165682.
L-Aspartate => N6-(1,2-Dicarboxyethyl)-AMP. GTP + IMP + L-Aspartate <=> GDP + Orthophosphate + N6-(1,2-Dicarboxyethyl)-AMP (R01135, EC 6.3.4.4). Catalysed by adenylosuccinate synthase: ADSS (132161616).
N6-(1,2-Dicarboxyethyl)-AMP => Fumarate. N6-(1,2-Dicarboxyethyl)-AMP <=> Fumarate + AMP (R01083, EC 4.3.2.2). Catalysed by adenylosuccinate lyase: 132186153.
L-Aspartate => N-Carbamoyl-L-aspartate. Carbamoyl phosphate + L-Aspartate <=> Orthophosphate + N-Carbamoyl-L-aspartate (R01397, EC 2.1.3.2). Catalysed by aspartate carbamoyltransferase catalytic subunit: PYRB (132175052).
L-Aspartate => N-(L-Arginino)succinate. ATP + L-Citrulline + L-Aspartate <=> AMP + Diphosphate + N-(L-Arginino)succinate (R01954, EC 6.3.4.5). Catalysed by argininosuccinate synthase: 132163154, 132163155, 132175078.
N-(L-Arginino)succinate => Fumarate. N-(L-Arginino)succinate <=> Fumarate + L-Arginine (R01086, EC 4.3.2.1). Catalysed by argininosuccinate lyase: 132190119.

Compounds on the reference map, across all species:
Ammonia; Pyruvate; L-Glutamate; 2-Oxoglutarate; Oxaloacetate; L-Alanine; Succinate; L-Aspartate; L-Glutamine; Fumarate; L-Asparagine; Citrate; Carbamoyl phosphate; Succinate semialdehyde; 4-Aminobutanoate; D-Glucosamine 6-phosphate; D-Aspartate; N-Carbamoyl-L-aspartate; 2-Oxoglutaramate; N-Acetyl-L-aspartate; 2-Oxosuccinamate; 5-Phosphoribosylamine; N-(L-Arginino)succinate; N6-(1,2-Dicarboxyethyl)-AMP; (S)-1-Pyrroline-5-carboxylate; N-Acetylaspartylglutamate; beta-Citryl-L-glutamate; N-Acetylaspartylglutamylglutamate

Modules complete in this genome:
GABA (gamma-Aminobutyrate) shunt (M00027)

Related pathways:
Glycolysis / Gluconeogenesis; Citrate cycle (TCA cycle); Arginine biosynthesis; Purine metabolism; Pyrimidine metabolism; Glycine, serine and threonine metabolism; Monobactam biosynthesis; Lysine biosynthesis; Arginine and proline metabolism; Histidine metabolism; beta-Alanine metabolism; Cyanoamino acid metabolism; D-Amino acid metabolism; Glutathione metabolism; Amino sugar and nucleotide sugar metabolism; Pyruvate metabolism; Glyoxylate and dicarboxylate metabolism; Butanoate metabolism; C5-Branched dibasic acid metabolism; Nicotinate and nicotinamide metabolism; Pantothenate and CoA biosynthesis; Porphyrin metabolism; Nitrogen metabolism
